# LOC103839535 targets (part 1 of 2)

Organism: Brassica rapa
Source: PlantRegMap
Method: promoter motif matches that lie in conserved elements or pass the FunTFBS conservation filter

Targets with a functional binding site (FunTFBS) (760):
LOC103837217, LOC103856378, LOC103840443, LOC103842441, LOC103842879, LOC103873196, LOC103846022, LOC103841394, LOC103870725, LOC103870427, LOC103859411, LOC103869718, LOC103835372, LOC103841587, LOC103872275, LOC103873201, LOC103857611, LOC103836707, LOC103874434, LOC103845297, LOC103842873, LOC103867519, LOC103827676, LOC103841818, LOC103856187,
LOC103853700, LOC103873747, LOC103847419, LOC103845631, LOC103849859, LOC103869626, LOC103871012, LOC103839075, LOC103842721, LOC103833739, LOC103855112, LOC103855198, LOC103829671, LOC103874586, LOC103855829, LOC103830607, LOC103841511, LOC103846141, LOC103831899, LOC103847307, LOC103862368, LOC103840646, LOC103844465, LOC103859322, LOC103866383,
LOC103866049, LOC103855651, LOC103844603, LOC103832043, LOC103847087, LOC103842785, LOC103834312, LOC103831007, LOC103853641, LOC103836953, LOC103835204, LOC103857201, LOC103852672, LOC103852375, LOC103864305, LOC103830844, LOC103857146, LOC103869042, LOC103872617, LOC103840580, LOC103854344, LOC103868950, LOC103871139, LOC103862879, LOC103845891,
LOC103843008, LOC103836086, LOC103856461, LOC103841396, LOC103854318, LOC103843387, LOC103844331, LOC103874794, LOC103846430, LOC103839746, LOC103866539, LOC103857489, LOC103874327, LOC103868220, LOC103855656, LOC103845047, LOC103846035, LOC103860558, LOC103873049, LOC103845554, LOC103862582, LOC103843958, LOC103827735, LOC103846352, LOC103858241,
LOC103843274, LOC103874071, LOC103852176, LOC103867193, LOC103843497, LOC103842689, LOC103832092, LOC103829558, LOC103855570, LOC103842854, LOC103854114, LOC103831560, LOC103830210, LOC103845712, LOC103863997, LOC103864677, LOC103867082, LOC103844558, LOC103869882, LOC103873642, LOC103830049, LOC103853218, LOC103867243, LOC103829958, LOC103860557,
LOC103869664, LOC103850545, LOC103856689, LOC103829989, LOC103870457, LOC103855929, LOC103842207, LOC103841319, LOC103866853, LOC103845271, LOC103854583, LOC103870527, LOC103845185, LOC103861112, LOC103874819, LOC103843220, LOC103869007, LOC103872752, LOC103871011, LOC103842361, TRNAR-ACG, LOC103840670, LOC103850219, LOC103854661, LOC103827626,
LOC103837310, LOC103828964, LOC103859886, LOC103868756, LOC103848180, LOC103842244, LOC103866388, LOC103875289, LOC103834625, LOC103830052, LOC103860142, LOC103841148, TRNAA-AGC, LOC103868789, LOC103852593, LOC103867715, LOC103870894, LOC103848410, LOC103871018, LOC103849359, LOC103848569, LOC103873221, LOC103862497, LOC103872590, LOC103847452,
LOC103855416, LOC103845944, LOC103839018, LOC103867708, LOC103854459, LOC103842730, LOC103857702, LOC103862272, LOC103846149, LOC103873563, LOC103831053, LOC103843515, LOC103857200, LOC103851268, LOC103844868, LOC103849000, LOC103835558, LOC103829804, LOC103846694, LOC103855991, LOC103851765, LOC103831868, LOC103866362, LOC103834884, LOC103839804,
LOC103860480, TRNAG-GCC, LOC103837110, LOC103850079, LOC103857739, LOC103860458, LOC103860803, LOC103854307, LOC103831424, LOC103828393, LOC103836190, LOC103874699, LOC103866152, LOC103870511, LOC103860430, LOC103830254, LOC103860646, LOC103837536, LOC103868865, LOC103853221, LOC103873833, LOC103843633, LOC103842676, LOC103854427, LOC103837787,
LOC103858294, LOC103832177, LOC103836455, LOC103858123, LOC103841727, LOC103868496, LOC103838559, LOC103859410, LOC103853229, LOC103861499, LOC103830444, LOC103854512, LOC103854308, LOC103859633, LOC103833699, TRNAA-CGC, LOC103833503, LOC103849206, LOC103870895, LOC103856120, LOC103870712, LOC103850429, LOC103862420, LOC103874350, LOC103854967,
LOC103841216, LOC103854317, LOC103848777, LOC103828437, LOC103849253, LOC103854496, LOC103866207, LOC103862336, LOC103835112, LOC103828733, LOC103874320, LOC103832170, LOC103834465, LOC103863298, LOC103830608, LOC103839622, LOC103874938, LOC103843028, LOC103851486, LOC103853946, LOC103837571, LOC103836025, LOC103859331, LOC103830343, LOC103834207,
LOC103864310, LOC103844756, LOC103851882, LOC103864851, LOC103872447, LOC103829952, LOC103858385, LOC103846208, LOC103860978, LOC103873248, LOC103835965, LOC103865340, LOC103871964, LOC103863044, LOC103861997, LOC103840737, LOC103847205, LOC103872518, LOC103864337, LOC103871921, LOC103843172, LOC103864743, LOC103870525, LOC103843973, LOC103867596,
LOC103831860, LOC103841986, LOC103870739, LOC103851725, LOC103866857, LOC103850217, LOC103867792, LOC103870544, LOC103834396, LOC103870284, LOC103874134, LOC103871000, TRNAA-UGC, LOC103849537, LOC103870638, LOC103843275, LOC103838263, LOC103874487, LOC103838305, LOC103845100, LOC103870492, LOC103832949, LOC103871898, LOC103843519, LOC103859254,
LOC103840845, LOC103861568, LOC103840175, LOC103839501, LOC103859262, LOC103870528, LOC103837638, LOC103838908, LOC103859404, LOC103853997, LOC103836068, LOC103857242, LOC103843588, LOC103837477, LOC103853382, LOC103873881, LOC103859263, LOC103873509, LOC103866990, LOC103834206, LOC103834876, LOC103862540, LOC103871858, LOC103858687, LOC103831288,
LOC103843738, LOC103834515, LOC103855962, LOC103870802, LOC103833891, LOC103870088, LOC103849863, LOC103856126, LOC103837187, LOC103843670, LOC103868951, LOC103867518, LOC103864139, LOC103860330, LOC103870893, LOC103844817, LOC103856801, LOC103868731, LOC103834426, LOC103858739, LOC103831453, LOC103829119, LOC103857520, LOC103842559, LOC103871963,
LOC103831658, LOC103846098, LOC103847508, LOC103866700, LOC103844377, LOC103871053, LOC103866359, LOC103864842, LOC103874316, LOC103845247, LOC103862969, LOC103865652, LOC103852014, LOC103859319, LOC103862018, LOC103861569, LOC103839234, LOC103841026, LOC103831530, LOC103833244, LOC103854463, LOC103840208, LOC103872123, LOC103836669, LOC103845248,
LOC103845144, LOC103829164, LOC103865728, LOC103829069, LOC103846289, LOC103836491, LOC103839511, LOC103849243, LOC103859887, LOC103840811, LOC103834441, LOC103859624, LOC103861751, LOC103835203, LOC103866504, LOC103872090, LOC103844370, LOC103855877, LOC103832954, LOC103842306, LOC103871955, LOC103830723, LOC103864899, LOC103868617, LOC103857128,
LOC103851721, LOC103869103, LOC103837736, LOC103872970, LOC103860025, LOC103872031, LOC103867212, LOC103870995, LOC103865677, LOC103858107, LOC103874132, LOC103833686, LOC103875334, LOC103855059, LOC103839039, LOC103867175, LOC103870264, LOC103864688, LOC103842881, LOC103838079, LOC103848598, LOC103863604, LOC103872124, LOC103859315, TRNAN-GUU,
LOC103843027, LOC103871897, LOC103829556, LOC103846034, LOC103829530, LOC103864596, LOC103847659, LOC103870425, LOC103851269, LOC103835201, LOC103845327, LOC103854506, LOC103847914, LOC103868920, LOC103832258, LOC103853345, LOC103862431, LOC103851782, LOC103835256, LOC103842082, LOC103845414, LOC103855911, LOC103840431, LOC103871291, LOC103873726,
TRNAV-AAC, LOC103846234, LOC103845117, LOC103870443, LOC103844149, LOC103841707, LOC103838726, LOC103829046, LOC103842429, LOC103850862, TRNAM-CAU, LOC103862928, LOC103855686, LOC103863970, LOC103859358, LOC103859689, LOC103847598, LOC103835821, LOC103838204, LOC103844063, LOC103857775, LOC103848282, LOC103859765, LOC103851636, LOC103870682,
LOC103848425, LOC103868926, LOC103828930, LOC103849485, LOC103863195, LOC103853257, LOC103846277, LOC103869884, LOC103859570, LOC103844062, LOC103827829, LOC103842199, LOC103868872, LOC103845710, LOC103847331, LOC103834105, LOC103857342, LOC103860955, LOC103840392, LOC103831287, LOC103849296, LOC103855789, LOC103837369, LOC103842040, LOC103838116,
LOC103858979, LOC103872129, LOC103874743, LOC103855090, LOC103874045, LOC103839241, LOC103845049, LOC103860084, LOC103834858, LOC103853864, LOC103868925, LOC103868849, LOC103830860, LOC103833399, LOC103858836, LOC103831867, LOC103873700, LOC103855666, LOC103829201, LOC103875451, LOC103851414, LOC103865542, LOC103875386, LOC103861619, LOC103868192,
LOC103872568, LOC103837569, LOC103830438, LOC103861518, LOC103841308, LOC103830938, LOC103836441, LOC103841554, TRNAW-CCA, LOC103854266, LOC103863277, LOC103835933, LOC103872080, LOC103866672, LOC103855574, LOC103835610, LOC103859414, LOC103874901, LOC103851724, LOC103830295, LOC103847555, LOC103843518, LOC103835316, LOC103858052, LOC103856362,
LOC103845975, LOC103835904, LOC103866682, LOC103865503, LOC103870348, LOC103845001, LOC103853121, LOC103829527, LOC103855458, LOC103839260, LOC103874578, LOC103869740, LOC103841897, LOC103873522, LOC103869265, LOC103856511, LOC103837111, LOC103871010, LOC103854624, LOC103836489, LOC103866501, LOC103866713, LOC103856361, LOC103865906, LOC103871418,
LOC103872613, LOC103853831, LOC103864425, LOC103842952, LOC103870345, LOC103845099, LOC103855634, LOC103837741, LOC103863485, LOC103839387, LOC103850929, LOC103843500, LOC103870491, LOC103845546, LOC103845807, LOC103861350, LOC103847360, LOC103860166, LOC103860812, LOC103846909, LOC103835398, LOC103843505, LOC103859040, LOC103872264, LOC103836872,
LOC103834047, LOC103867594, LOC103855131, LOC103870658, LOC103846535, LOC103870713, LOC103875084, LOC103850808, LOC103841740, LOC103870307, LOC103844234, LOC103833578, LOC103831909, LOC103858600, LOC103868194, LOC103874169, LOC103854464, LOC103855217, LOC103853018, LOC103841661, LOC103848907, LOC103845657, TRNAK-UUU, LOC103855068, LOC103867948,
LOC103828213, LOC103853829, LOC103849227, LOC103842045, LOC103834141, LOC103871228, LOC103848955, LOC103861118, LOC103866950, LOC103873088, LOC103874283, LOC103832066, LOC103873714, LOC103832060, LOC103858108, LOC103859787, LOC103851573, LOC103870442, LOC103857383, LOC103845084, LOC103867130, LOC103864270, LOC103837717, TRNAS-CGA, LOC103830397,
LOC103831911, LOC103845524, LOC103843016, LOC103837370, LOC103851434, LOC103850369, LOC103844196, LOC103872046, LOC103832455, LOC103853276, LOC103831920, LOC103845519, LOC103863807, LOC103830370, LOC103827505, LOC103842690, LOC103849290, LOC103869826, LOC103839021, LOC103831316, LOC103874382, LOC103858562, LOC103844323, LOC103869709, LOC103834778,
LOC103838203, LOC103861618, LOC103856694, LOC103830805, LOC103849775, LOC103869796, LOC103846843, LOC103874402, LOC103859167, LOC103834476, LOC103855296, LOC103831356, LOC103856952, LOC103847521, LOC103854982, LOC103847325, LOC103873870, LOC103851066, LOC103844198, LOC103832118, LOC103856218, LOC103835742, LOC103849197, LOC103845221, LOC103861085,
LOC103837476, LOC103866961, LOC103861893, LOC103833164, LOC103848033, LOC103839825, LOC103870376, LOC103835484, LOC103862788, LOC103855455, LOC103850178, LOC103827600, LOC103871868, LOC103847113, LOC103851136, LOC103836952, LOC103841861, LOC103827747, LOC103855308, LOC103834366, LOC103837231, LOC103829469, LOC103857079, LOC103834101, LOC103841921,
LOC103851228, LOC103846844, LOC103863808, LOC103863223, LOC103845615, LOC103850045, LOC103871481, LOC103831720, LOC103838288, LOC103872567

Targets with a motif in a conserved element (1847):
LOC103843819, LOC103875290, LOC103858848, LOC103855215, LOC103863374, LOC103858887, LOC103872846, LOC103837186, LOC103857441, LOC103872740, LOC103862917, LOC103837897, LOC103868500, LOC103836137, LOC103860359, LOC103853336, LOC103866365, LOC103868982, LOC103873879, LOC103846802, LOC103841792, LOC103842126, LOC103839366, LOC103837667, LOC103830761,
LOC103859128, LOC103828137, LOC103850612, LOC103839449, LOC103874286, LOC103870485, LOC103829196, LOC103870102, LOC103836060, LOC103840485, LOC103831052, LOC103846783, LOC103858864, LOC103856268, LOC103841176, LOC103833554, LOC103870140, LOC103830622, LOC103842716, LOC103874225, LOC103835400, LOC103873476, LOC103870096, LOC103875109, LOC103874756,
LOC103874992, LOC103831704, LOC103830492, LOC103870843, LOC103851924, LOC103860907, LOC103835566, LOC103874628, LOC103844178, LOC103828779, LOC103862009, LOC103865589, LOC103834128, LOC103867877, LOC103838881, LOC103832610, LOC103856302, LOC103835171, LOC103863613, LOC103832928, LOC103844113, LOC103829359, LOC103875395, LOC103830806, LOC103868110,
LOC103850575, LOC103858550, LOC103838140, LOC103875394, LOC103870304, LOC103831682, LOC103850679, LOC103861630, LOC103865027, LOC103861512, LOC103861441, LOC103856301, LOC103870069, LOC103852481, LOC103847417, LOC103875416, LOC103834664, LOC103853956, LOC103843775, LOC103836897, LOC103868169, LOC103846873, LOC103846704, LOC103874990, LOC103857402,
LOC103864260, LOC103869578, LOC103828928, LOC103863245, LOC103836944, LOC103869123, TRNAR-UCG, LOC103837603, LOC103856456, LOC103846584, LOC103850467, LOC103834156, LOC103836608, LOC103872142, LOC103841059, LOC103829116, LOC103846498, LOC103831698, LOC103872306, LOC103839174, LOC103865496, LOC103831544, LOC103845449, LOC103842178, LOC103840494,
LOC103873188, LOC103855704, LOC103835526, LOC103829574, LOC103851974, LOC103859308, LOC103839780, LOC103853265, LOC103835142, LOC103847552, LOC103863082, LOC103867171, LOC103827675, LOC103831134, LOC103867618, LOC103838501, LOC103858068, LOC103870624, LOC103829051, LOC103835051, LOC103839096, LOC103866117, LOC103868359, LOC103859582, LOC103857395,
LOC103869485, LOC103841360, LOC103856493, LOC103864295, LOC103841032, LOC103846766, LOC103835800, LOC103870298, LOC103853539, LOC103855900, LOC103855818, LOC103874985, LOC103850804, LOC103869116, LOC103829063, LOC103851028, LOC103862723, LOC103832398, LOC103833166, LOC103843818, LOC103853859, LOC103850471, LOC103828276, LOC103837704, LOC103866943,
LOC103874914, LOC103873976, LOC103841529, LOC103832596, LOC103856635, LOC103828579, LOC103841528, LOC103843548, LOC103836907, LOC103866942, LOC103864110, LOC103872038, LOC103848884, LOC103863426, LOC103864291, LOC103863020, LOC103846906, LOC103853534, LOC103828023, LOC103870555, LOC103834675, LOC103848830, LOC103832310, LOC103869034, LOC103858915,
LOC103845003, LOC103838776, LOC103868648, LOC103828407, LOC103868409, LOC103852153, LOC103873205, LOC103873937, LOC103871799, LOC103851319, LOC103855522, LOC103835208, LOC103842144, LOC103840190, LOC103866410, LOC103845145, LOC103835133, LOC103856545, LOC103869422, LOC103860940, LOC103856528, LOC103837076, LOC103845613, LOC103864672, LOC103847980,
LOC103832772, LOC103838786, LOC103850681, LOC103846817, LOC103873575, LOC103843376, LOC103874630, LOC103860644, LOC103841808, LOC103869085, LOC103872804, LOC103875346, LOC103860706, LOC103845822, LOC103842696, LOC103837540, LOC103871761, LOC103854065, LOC103861508, LOC103837525, LOC103853266, LOC103855297, LOC103858682, LOC103828147, LOC103835892,
LOC103855974, LOC103869566, LOC103835967, LOC103835849, LOC103836414, LOC103833701, LOC103838240, LOC103851746, LOC103861834, LOC103851431, LOC103866828, LOC103867839, LOC103844232, LOC103850233, LOC103842629, LOC103844304, LOC103830399, LOC103870973, LOC103832876, LOC103862129, LOC103865282, LOC103864169, LOC103846395, LOC103835997, LOC103830365,
LOC103839067, LOC103831429, LOC103846190, LOC103848861, LOC103873863, LOC103852670, LOC103873768, LOC103836997, LOC103831165, LOC103831542, LOC103830206, LOC103837367, LOC103831978, LOC103868431, LOC103832311, LOC103845700, LOC103854303, LOC103850873, LOC103843814, LOC103855428, LOC103846579, LOC103828365, LOC103853538, LOC103835863, LOC103867700,
LOC103835289, LOC103839324, LOC103859413, LOC103854554, LOC103833541, LOC103862749, LOC103860312, LOC103842471, LOC103868237, LOC103833828, LOC103828558, TRNAH-GUG, LOC103850983, LOC103843434, LOC103845727, LOC103870915, LOC103844516, LOC103870223, LOC103870742, LOC103851973, LOC103840509, LOC103859125, LOC103842878, LOC103827885, LOC103867521,
LOC103837908, LOC103873845, LOC103870130, LOC103847215, LOC103859294, LOC103867471, LOC103845253, LOC103832556, LOC103855439, LOC103840168, LOC103848046, LOC103845818, LOC103827608, LOC103831796, LOC103840945, LOC103835831, LOC103869844, LOC103845980, LOC103827745, LOC103829942, LOC103833848, LOC103863423, LOC103862372, LOC103831173, LOC103836638,
LOC103830398, LOC103841995, LOC103850920, LOC103863063, LOC103827954, LOC103843593, LOC103842248, LOC103857556, LOC103871284, LOC103847159, LOC103843956, LOC103852880, LOC103844749, LOC103845369, LOC103873416, LOC103828105, LOC103845618, LOC103855984, LOC103834253, LOC103874033, LOC103839451, LOC103869333, LOC103859418, LOC103842092, LOC103845826,
LOC103836598, LOC103873861, LOC103869045, LOC103843671, LOC103860386, LOC103867269, LOC103830395, LOC103859024, LOC103872255, LOC103827616, LOC103864509, LOC103866759, LOC103853367, LOC103835899, LOC103855290, LOC103874363, LOC103859761, LOC103846364, LOC103855617, LOC103844116, LOC103847119, LOC103852944, LOC103862295, LOC103842358, LOC103829455,
LOC103847236, LOC103834543, LOC103866896, LOC103846383, LOC103847906, LOC103829910, LOC103868649, LOC103859454, LOC103833703, TRNAS-UGA, LOC103874059, LOC103827790, LOC103828169, LOC103835739, LOC103842762, LOC103873224, LOC103836138, LOC103851458, LOC103864558, LOC103859818, LOC103859198, LOC103855255, LOC103859748, LOC103868521, LOC103871455,
LOC103830895, LOC103834037, LOC103856741, LOC103853113, LOC103840754, LOC103864292, LOC103855618, LOC103874166, LOC103871466, LOC103859391, LOC103853691, LOC103842183, LOC103849681, LOC103852157, LOC103840391, LOC103853573, LOC103847841, LOC103867396, LOC103862094, LOC103834611, LOC103847524, TRNAS-GCU, LOC103853592, LOC103835901, LOC103828995,
LOC103864961, LOC103833543, LOC103871526, LOC103866111, LOC103842541, LOC103866948, LOC103859060, LOC103866632, LOC103847575, LOC103838043, LOC103830367, LOC103830982, LOC103853903, LOC103859651, LOC103866282, LOC103856312, LOC103865786, LOC103856405, LOC103832884, LOC103866446, LOC103831688, LOC103844776, LOC103842550, LOC103846389, LOC103873486,
LOC103873859, LOC103843692, LOC103847442, LOC103847158, LOC103831979, LOC103845652, LOC103827656, LOC103871347, LOC103855964, LOC103846955, LOC103865332, LOC103872895, LOC103870529, LOC103843489, LOC103849753, LOC103830124, LOC103857361, LOC103852968, LOC103846785, LOC103837503, LOC103835252, LOC103847201, LOC103835470, LOC103830590, LOC103861695,
LOC103843816, LOC103865747, LOC103828829, LOC103864885, LOC103865165, LOC103837738, LOC103834517, LOC103842175, LOC103872024, LOC103844415, LOC103857483, LOC103830097, LOC103853955, LOC103867557, LOC103831647, LOC103834139, LOC103874988, LOC103849773, LOC103867083, LOC103868064, LOC103868098, LOC103875230, LOC103846285, LOC103832069, LOC103850608,
LOC103850710, LOC103867359, LOC103854648, LOC103828592, LOC103871367, LOC103858415, LOC103856717, LOC103868550, LOC103837760, LOC103846500, LOC103836204, LOC103846892, LOC103862412, LOC103850769, LOC103831683, LOC103851752, LOC103853097, LOC103841927, LOC103832347, LOC103836198, LOC103871453, LOC103844789, LOC103855280, LOC103862123, LOC103859197

Product: ethylene-responsive transcription factor 5
